Organism: Turicimonas muris. Proteins placed by automatic annotation (unreviewed entries).

Sub-pathway: AMP from IMP
Step 1 of 2: adenylosuccinate synthase (EC 6.3.4.4). Genes: purA (ADH67_00545, A0A227KQL7)
  IMP + L-aspartate + GTP = N(6)-(1,2-dicarboxyethyl)-AMP + GDP + phosphate + 2 H(+) [RHEA:15753]
Step 2 of 2: adenylosuccinate lyase (EC 4.3.2.2). Genes: ADH67_01225 (A0A227KR08)
  (2S)-2-[5-amino-1-(5-phospho-beta-D-ribosyl)imidazole-4-carboxamido]succinate = 5-amino-1-(5-phospho-beta-D-ribosyl)imidazole-4-carboxamide + fumarate [RHEA:23920]
  N(6)-(1,2-dicarboxyethyl)-AMP = fumarate + AMP [RHEA:16853]

Not placed at a step:
Other members. Genes: ADH67_07795 (A0A227KIC9)

Pathway: AMP biosynthesis via de novo pathway (purine metabolism) in Turicimonas muris.
